Asparagine biosynthesis: orthologous groups in bacteria and archaea

Protein families (COGs) that take part:

- AsnA (COG2502): Asparagine synthetase A; EC 6.3.1.1. Reaction: L-aspartate + NH4(+) + ATP = L-asparagine + AMP + diphosphate + H(+). Category: Amino acid transport and metabolism. Found in 292 of 2296 genomes (most in Gammaproteobacteria 83, Clostridia 80, Bacteroidota 44, Bacilli 22). PDB 11AS
- AsnB (COG0367): Asparagine synthetase B (glutamine-hydrolyzing); EC 6.3.5.4. Reaction: L-aspartate + L-glutamine + ATP + H2O = L-asparagine + L-glutamate + AMP + diphosphate + H(+). Category: Amino acid transport and metabolism. Found in 1498 of 2296 genomes (most in Gammaproteobacteria 234, Alphaproteobacteria 167, Bacteroidota 159, Actinomycetota 147). PMID:25951518. PDB 2ETD
